Vancomycin resistance - Paenibacillus nuruki
KEGG pathway pnk01502
Organism: Paenibacillus nuruki (Prokaryotes > Bacteria > Bacilli > Paenibacillus)
Genes are placed on KEGG's reference pathway by orthology. The organism may not use every step.
Class: Human Diseases > Drug resistance: antimicrobial

## Genes
AASFL403_16230: D-alanine--D-alanine ligase [K01921; EC 6.3.2.4]
alr (AASFL403_13430): alanine racemase [K01775; EC 5.1.1.1]
AASFL403_03665: UDP-N-acetylmuramoyl-tripeptide--D-alanyl-D-alanine ligase [K01929; EC 6.3.2.10]
mraY (AASFL403_03670): phospho-N-acetylmuramoyl-pentapeptide-transferase [K01000; EC 2.7.8.13]
murG (AASFL403_03680): undecaprenyldiphospho-muramoylpentapeptide beta-N-acetylglucosaminyltransferase [K02563; EC 2.4.1.227]
AASFL403_16790: Serine-type D-Ala-D-Ala carboxypeptidase [K07260; EC 3.4.17.14]
